Pathway: Motor proteins - Emiliania huxleyi
KEGG pathway ehx04814
Organism: Emiliania huxleyi (Eukaryotes > Protists > other Eukaryota > Haptophyta)
Projected from a reference pathway through KEGG orthologs, so not all of it need apply to this organism.
Class: Cellular Processes > Cell motility

Genes:
* DYNL1 (EMIHUDRAFT_366391): dynein light chain [K10418]
* EMIHUDRAFT_367415: hypothetical protein [K10418]
* EMIHUDRAFT_75572: hypothetical protein [K10418]
* EMIHUDRAFT_77265: hypothetical protein [K10419]
* EMIHUDRAFT_124419: hypothetical protein [K10420]
* EMIHUDRAFT_64146: hypothetical protein [K10420]
* EMIHUDRAFT_230030: hypothetical protein [K10408]
* EMIHUDRAFT_243813: hypothetical protein [K10408]
* DYNH1 (EMIHUDRAFT_631996): putative dynein heavy chain [K10408]
* EMIHUDRAFT_65110: hypothetical protein [K10408]
* EMIHUDRAFT_97437: hypothetical protein [K24722]
* EMIHUDRAFT_105924: hypothetical protein [K10410]
* EMIHUDRAFT_227984: hypothetical protein [K10410]
* EMIHUDRAFT_248862: hypothetical protein [K10410]
* DNAL1 (EMIHUDRAFT_69783): flagellar dynein light chain 1 [K10411]
* EMIHUDRAFT_78551: hypothetical protein [K10411]
* EMIHUDRAFT_208296: hypothetical protein [K10412]
* EMIHUDRAFT_111466: hypothetical protein [K10364]
* EMIHUDRAFT_44624: hypothetical protein [K10365]
* EMIHUDRAFT_104197: alpha-tubulin [K07374]
* EMIHUDRAFT_106820: alpha-tubulin [K07374]
* EMIHUDRAFT_116863: hypothetical protein [K07374]
* EMIHUDRAFT_117708: alpha-tubulin [K07374]
* EMIHUDRAFT_200410: alpha-tubulin [K07374]
* EMIHUDRAFT_254823: alpha-tubulin [K07374]
* EMIHUDRAFT_311254: alpha-tubulin [K07374]
* EMIHUDRAFT_315782: hypothetical protein [K07374]
* EMIHUDRAFT_318009: alpha-tubulin [K07374]
* EMIHUDRAFT_415405: alpha-tubulin [K07374]
* EMIHUDRAFT_416424: alpha-tubulin [K07374]
* EMIHUDRAFT_445562: alpha-tubulin [K07374]
* EMIHUDRAFT_78701: alpha-tubulin [K07374]
* EMIHUDRAFT_110141: hypothetical protein [K07375]
* EMIHUDRAFT_210936: hypothetical protein [K07375]
* EMIHUDRAFT_416460: hypothetical protein [K07375]
* EMIHUDRAFT_451245: hypothetical protein [K07375]
* TUBB1 (EMIHUDRAFT_464996): beta tubulin [K07375]
* EMIHUDRAFT_468958: hypothetical protein [K07375]
* EMIHUDRAFT_69058: alpha-tubulin [K10389]
* EMIHUDRAFT_75075: hypothetical protein [K10389]
* EMIHUDRAFT_464533: hypothetical protein [K10391]
* EMIHUDRAFT_471261: hypothetical protein [K10391]
* EMIHUDRAFT_67786: putative kinesin [K10394]
* EMIHUDRAFT_230328: hypothetical protein [K20196]
* EMIHUDRAFT_230939: hypothetical protein [K20196]
* EMIHUDRAFT_228100: hypothetical protein [K25388]
* EMIHUDRAFT_426727: hypothetical protein [K20198]
* EMIHUDRAFT_470417: hypothetical protein [K18806]
* EMIHUDRAFT_112717: hypothetical protein [K10393]
* EMIHUDRAFT_212036: hypothetical protein [K10393]
* EMIHUDRAFT_218518: hypothetical protein [K10393]
* EMIHUDRAFT_238389: hypothetical protein [K10393]
* EMIHUDRAFT_247573: hypothetical protein [K10393]
* EMIHUDRAFT_61931: hypothetical protein [K10393]
* EMIHUDRAFT_71246: hypothetical protein [K10393]
* EMIHUDRAFT_470226: hypothetical protein [K10405; EC 5.6.1.4]
* EMIHUDRAFT_52859: hypothetical protein [K10405; EC 5.6.1.4]
* EMIHUDRAFT_457182: hypothetical protein [K10356]
* EMIHUDRAFT_75288: hypothetical protein [K10356]
* EMIHUDRAFT_106740: hypothetical protein [K10357]
* EMIHUDRAFT_108791: hypothetical protein [K10357]
* EMIHUDRAFT_426799: hypothetical protein [K10357]
* EMIHUDRAFT_427301: hypothetical protein [K10357]
* EMIHUDRAFT_447539: hypothetical protein [K10357]
* EMIHUDRAFT_450146: hypothetical protein [K10357]
* EMIHUDRAFT_461238: hypothetical protein [K10357]
* EMIHUDRAFT_210818: hypothetical protein [K10358]
* EMIHUDRAFT_211917: myosin-like protein [K10358]
* EMIHUDRAFT_428828: hypothetical protein [K10358]
* EMIHUDRAFT_430975: hypothetical protein [K10358]
* EMIHUDRAFT_51153: hypothetical protein [K10358]
* EMIHUDRAFT_62642: hypothetical protein [K10358]
* EMIHUDRAFT_470629: hypothetical protein [K21868]
* EMIHUDRAFT_110294: putative actin [K05692]
* EMIHUDRAFT_211791: putative actin [K05692]
* EMIHUDRAFT_226687: putative actin [K05692]
* ACT-11 (EMIHUDRAFT_372394): putative actin [K05692]
* ACT-6 (EMIHUDRAFT_432373): putative actin [K05692]
* EMIHUDRAFT_434484: putative actin [K05692]
* ACT-8 (EMIHUDRAFT_436648): putative actin [K05692]
* ACT-9 (EMIHUDRAFT_436853): putative actin [K05692]
* ACT-10 (EMIHUDRAFT_436869): putative actin [K05692]
* ACT-2 (EMIHUDRAFT_441334): putative actin [K05692]
* EMIHUDRAFT_441780: hypothetical protein [K05692]
* ACT-3 (EMIHUDRAFT_441799): putative actin [K05692]
* EMIHUDRAFT_441933: hypothetical protein [K05692]
* ACT-4 (EMIHUDRAFT_441942): putative actin [K05692]
* ACT-5 (EMIHUDRAFT_447172): putative actin [K05692]
* ACT-1 (EMIHUDRAFT_522000): actin/actin-like protein alternative [K05692]
* ACT-7 (EMIHUDRAFT_522009): actin/actin-related protein alternative [K05692]
